A KEGG organism pathway
Organism: Moraxella sp. FZFQ2102 (Prokaryotes > Bacteria > other Gammaproteobacteria > Moraxella)
Genes are placed on KEGG's reference pathway by orthology. The organism may not use every step.

Reactions:
- O-1-Alk-1-enyl-2-acyl-sn-glycero-3-phosphoethanolamine => 1-(1-Alkenyl)-sn-glycero-3-phosphoethanolamine. O-1-Alk-1-enyl-2-acyl-sn-glycero-3-phosphoethanolamine + H2O <=> 1-(1-Alkenyl)-sn-glycero-3-phosphoethanolamine + Carboxylate (R07379, EC 3.1.1.4). Catalysed by phospholipase A1/A2: NGM44_02315.
- 1-Radyl-2-acyl-sn-glycero-3-phosphocholine => 1-Organyl-2-lyso-sn-glycero-3-phosphocholine. 1-Radyl-2-acyl-sn-glycero-3-phosphocholine + H2O <=> 1-Organyl-2-lyso-sn-glycero-3-phosphocholine + Carboxylate (R07387, EC 3.1.1.4). Catalysed by phospholipase A1/A2: NGM44_02315.

Name of this pathway: Ether lipid metabolism - Moraxella sp. FZFQ2102
KEGG pathway mora00565
Class: Metabolism > Lipid metabolism
